Pathway: FoxO signaling pathway - Oreochromis aureus (blue tilapia)
KEGG pathway oau04068
Organism: Oreochromis aureus (blue tilapia) (Eukaryotes > Animals > Fishes > other Teleostei)
Genes are placed on KEGG's reference pathway by orthology. The organism may not use every step.
Class: Environmental Information Processing > Signal transduction

Interactions and regulation (reference wiring, genes placed by orthology)
- tgfb1a group (tgfb1a, tgfb5, tgfb2, tgfb3, 116314093 [TGFB3]) activates tgfbr1b group (tgfbr1b, tgfbr2b, tgfbr2l, 116319415 [TGFBR2]).
- tgfbr1b group activates smad3a/smad3b.
- ADP activates stk11.
- stk11 activates prkaa2 group (prkaa2, prkaa1, prkab2, prkab1b, prkab1a, prkag3a, prkag3b, prkag1, 116316959 [PRKAG], 116336522 [PRKAG]) and foxo1a group (foxo1a, foxo6b, foxo3b, foxo3a, foxo4, 116336253 [FOXO1], 116313747 [FOXO6]) by phosphorylation.
- prkaa2 group activates foxo1a group by phosphorylation.
- AMP activates stk11.
- smad10a group (smad10a, smad4a, 116327276 [SMAD4], 116336414 [SMAD4]) activates smad3a/smad3b.
- mapk8a group (mapk8a, mapk8b, mapk9, mapk10) activates foxo1a group by phosphorylation.
- 116310183 [STK4] activates foxo1a group by phosphorylation.
- nlk1/nlk2 inhibits foxo1a group by phosphorylation.
- igf1/116315126 [IGF1] activates igf1rb/116313500 [IGF1R].
- igf1rb/116313500 [IGF1R] activates irs2b group (irs2b, si:ch211-284e13.4, si:ch73-335l21.1, 116314366 [IRS2], 116327581 [IRS2]).
- irs2b group activates pik3cd group (pik3cd, pik3ca, pik3cb, pik3r1, pik3r2, 116320408 [PIK3CA_B_D], zgc:158659, 116318253 [PIK3R1_2_3], 116321342 [PIK3R1_2_3], 116323500 [PIK3R1_2_3], 116331985 [PIK3R1_2_3]).
- pik3cd group activates Phosphatidylinositol-3,4,5-trisphosphate.
- Phosphatidylinositol-3,4,5-trisphosphate activates pdpk1b.
- pdpk1b activates ikbkb/116321245 [IKBKA]/116322782 [IKBKA], akt2 group (akt2, akt3b, akt1, akt3a, 116311852 [AKT]) and sgk1 group (sgk1, sgk2b, sgk2a, sgk3, si:ch211-195b13.1) by phosphorylation.
- sgk1 group inhibits foxo1a group by phosphorylation.
- akt2 group activates ikbkb/116321245 [IKBKA]/116322782 [IKBKA] by phosphorylation.
- akt2 group inhibits foxo1a group by phosphorylation.
- ikbkb/116321245 [IKBKA]/116322782 [IKBKA] inhibits foxo1a group by phosphorylation.
- ikbkb/116321245 [IKBKA]/116322782 [IKBKA] inhibits ptenb/116333805 [PTEN].
- ptenb/116333805 [PTEN] inhibits Phosphatidylinositol-3,4,5-trisphosphate by dephosphorylation.
- insb/ins activates insra/insrb.
- insra/insrb activates irs2b group.
- setd7 inhibits foxo1a group by methylation.
- L-Glutamate activates grm1a/grm1b.
- grm1a/grm1b binds homer2 group (homer2, homer3b, homer1, homer1b, 116314604 [HOMER]) and agap2/116326628 [AGAP2].
- homer2 group indirectly activates pik3cd group.
- agap2/116326628 [AGAP2] indirectly activates pik3cd group.
- 116311957 [IL6] indirectly activates stat3.
- stat3 activates foxo1a group.
- il10 indirectly activates stat3.
- 116311564 [CSNK1E]/116327340 [CSNK1E] activates foxo1a group by phosphorylation.
- mapk14a group (mapk14a, mapk12a, mapk13, mapk11, mapk12b, mapk14b, zgc:171775) activates foxo1a group by phosphorylation.
- cdk2 inhibits foxo1a group by phosphorylation.
- prmt1 activates foxo1a group by methylation.
- usp7 inhibits foxo1a group.
- foxo1a group induces expression of ccnb1/ccnb2/ccnb3, ccnd1 group (ccnd1, ccndx, ccnd2b, ccnd2a, 116331023 [CCND1]), ccng2/116326281 [CCNG2], cdkn2, cdkn2d, cdkn1d/cdkn1a, cdkn1ba/cdkn1bb, rbl2, plk1 group (plk1, plk2b, plk3, plk4), gadd45ga group (gadd45ga, gadd45aa, gadd45gb.1, gadd45ab, 116318017 [GADD45], 116324900 [GADD45], 116333057 [GADD45], 116333084 [GADD45], 116333094 [GADD45]), cd40lg/faslg, 120443342 [BCL2L11], 116318105 [TNFSF10]/116322151 [TNFSF10], bcl6aa/bcl6ab, bnip4/zgc:73226, atg12, gabarapa group (gabarapa, 116319113 [GABARAP], 116322525 [GABARAP], zgc:92606), 116315868 [katE]/116330473 [katE], sod2, atm, pck2/pck1, g6pc1a.1 group (g6pc1a.1, g6pc1a.2, g6pc3, 116323021 [G6PC]), il7r, 116313404 [KLF2]/116320844 [KLF2], s1pr1/s1pr4, rag1/rag2, fbxo25/fbxo32 and 116319627 [DEPP1].
- egf activates egfra group (egfra, 116309666 [EGFR], 116331432 [EGFR], 120434466 [EGFR]).
- egfra group activates grb2b/116314310 [GRB2].
- grb2b/116314310 [GRB2] activates sos2/116317609 [SOS].
- sos2/116317609 [SOS] activates kras/116333285 [HRAS]/zgc:55558.
- kras/116333285 [HRAS]/zgc:55558 activates braf/raf1a/araf.
- braf/raf1a/araf activates map2k1/map2k2a/map2k2b by phosphorylation.
- map2k1/map2k2a/map2k2b activates mapk3/mapk1 by phosphorylation.
- mapk3/mapk1 inhibits foxo1a group by phosphorylation.

Genes
- pik3cd (116309708): phosphatidylinositol 4,5-bisphosphate 3-kinase catalytic subunit delta isoform [K00922; EC 2.7.1.153]
- pik3ca (116315474): phosphatidylinositol 4,5-bisphosphate 3-kinase catalytic subunit alpha isoform [K00922; EC 2.7.1.153]
- 116320408: phosphatidylinositol 4,5-bisphosphate 3-kinase catalytic subunit alpha isoform [K00922; EC 2.7.1.153]
- pik3cb (116321621): phosphatidylinositol 4,5-bisphosphate 3-kinase catalytic subunit beta isoform isoform X2 [K00922; EC 2.7.1.153]
- zgc:158659 (116327817): phosphatidylinositol 4,5-bisphosphate 3-kinase catalytic subunit alpha isoform [K00922; EC 2.7.1.153]
- 116323021: glucose-6-phosphatase 2 isoform X1 [K01084; EC 3.1.3.9]
- g6pc1a.1 (116324018): glucose-6-phosphatase a, catalytic subunit, tandem duplicate 1 isoform X2 [K01084; EC 3.1.3.9]
- g6pc1a.2 (116324039): glucose-6-phosphatase [K01084; EC 3.1.3.9]
- g6pc3 (116336288): glucose-6-phosphatase 3 [K01084; EC 3.1.3.9]
- ptenb (116324422): phosphatidylinositol 3,4,5-trisphosphate 3-phosphatase and dual-specificity protein phosphatase PTEN [K01110; EC 3.1.3.16, 3.1.3.48, 3.1.3.67]
- 116333805: phosphatidylinositol 3,4,5-trisphosphate 3-phosphatase and dual-specificity protein phosphatase PTEN isoform X1 [K01110; EC 3.1.3.16, 3.1.3.48, 3.1.3.67]
- pck2 (116312690): phosphoenolpyruvate carboxykinase [GTP], mitochondrial [K01596; EC 4.1.1.32]
- pck1 (116317115): phosphoenolpyruvate carboxykinase, cytosolic [GTP] [K01596; EC 4.1.1.32]
- cdk2 (116326619): cyclin-dependent kinase 2 [K02206; EC 2.7.11.22]
- pik3r1 (116310476): phosphatidylinositol 3-kinase regulatory subunit alpha isoform X1 [K02649]
- pik3r2 (116314245): phosphatidylinositol 3-kinase regulatory subunit beta [K02649]
- 116318253: phosphatidylinositol 3-kinase regulatory subunit beta-like [K02649]
- 116321342: phosphatidylinositol 3-kinase regulatory subunit alpha-like [K02649]
- 116323500: phosphatidylinositol 3-kinase regulatory subunit gamma-like isoform X1 [K02649]
- 116331985: phosphatidylinositol 3-kinase regulatory subunit gamma-like [K02649]
- 116333285: GTPase HRas [K02833]
- 116317609: son of sevenless homolog 1 [K03099]
- sos2 (116318064): son of sevenless homolog 2 [K03099]
- 116315868: catalase [K03781; EC 1.11.1.6]
- 116330473: catalase-like [K03781; EC 1.11.1.6]
- skp2 (116315777): F-box and leucine-rich repeat protein 1 (S-phase kinase-associated protein 2) [K03875]
- s1pr1 (116320846): sphingosine 1-phosphate receptor 1 [K04288]
- s1pr4 (116324928): sphingosine 1-phosphate receptor 4 [K04293]
- egf (116335758): pro-epidermal growth factor [K04357]
- 116309666: melanoma receptor tyrosine-protein kinase-like [K04361; EC 2.7.10.1]
- egfra (116316230): epidermal growth factor receptor [K04361; EC 2.7.10.1]
- 116331432: epidermal growth factor receptor-like isoform X1 [K04361; EC 2.7.10.1]
- 120434466: epidermal growth factor receptor-like [K04361; EC 2.7.10.1]
- 116314310: growth factor receptor-bound protein 2 [K04364]
- grb2b (116327142): growth factor receptor-bound protein 2 [K04364]
- braf (116309641): serine/threonine-protein kinase B-raf isoform X2 [K04365; EC 2.7.11.1]
- raf1a (116331070): raf-1 proto-oncogene, serine/threonine kinase a isoform X1 [K04366; EC 2.7.11.1]
- map2k1 (116326184): dual specificity mitogen-activated protein kinase kinase 1 [K04368; EC 2.7.12.2]
- map2k2a (116310020): dual specificity mitogen-activated protein kinase kinase 2a [K04369; EC 2.7.12.2]
- map2k2b (116319019): dual specificity mitogen-activated protein kinase kinase 2b [K04369; EC 2.7.12.2]
- mapk3 (116314562): mitogen-activated protein kinase 3 [K04371; EC 2.7.11.24]
- mapk1 (116333371): mitogen-activated protein kinase 1 [K04371; EC 2.7.11.24]
- tgfbr2b (116312139): TGF-beta receptor type-2 [K04388; EC 2.7.11.30]
- tgfbr2l (116312450): TGF-beta receptor type-2 isoform X1 [K04388; EC 2.7.11.30]
- 116319415: TGF-beta receptor type-2-like isoform X3 [K04388; EC 2.7.11.30]
- cd40lg (116317586): CD40 ligand [K04389]
- faslg (116331186): tumor necrosis factor ligand superfamily member 6 [K04389]
- gadd45ga (116310530): growth arrest and DNA-damage-inducible, gamma a [K04402]
- gadd45aa (116314321): growth arrest and DNA-damage-inducible, alpha, a isoform X1 [K04402]
- 116318017: growth arrest and DNA damage-inducible protein GADD45 beta-like [K04402]
- 116324900: growth arrest and DNA damage-inducible protein GADD45 gamma-like [K04402]
- gadd45gb.1 (116324911): growth arrest and DNA-damage-inducible, gamma b, tandem duplicate 1 [K04402]
- 116333057: growth arrest and DNA damage-inducible protein GADD45 gamma-like [K04402]
- 116333084: growth arrest and DNA damage-inducible protein GADD45 beta [K04402]
- 116333094: growth arrest and DNA damage-inducible protein GADD45 beta-like [K04402]
- gadd45ab (116334429): growth arrest and DNA-damage-inducible, alpha, b [K04402]
- 116310183: serine/threonine kinase 4 [K04411]
- mapk8a (116319638): mitogen-activated protein kinase 8 isoform X1 [K04440; EC 2.7.11.24]
- mapk8b (116327319): mitogen-activated protein kinase 8 isoform X3 [K04440; EC 2.7.11.24]
- mapk9 (116329107): mitogen-activated protein kinase 9 isoform X1 [K04440; EC 2.7.11.24]
- mapk10 (116331794): mitogen-activated protein kinase 10 isoform X2 [K04440; EC 2.7.11.24]
- mapk14a (116309701): mitogen-activated protein kinase 14A isoform X1 [K04441; EC 2.7.11.24]
- mapk12a (116312555): mitogen-activated protein kinase 12 [K04441; EC 2.7.11.24]
- zgc:171775 (116315613): STKc_p38 domain-containing protein [K04441; EC 2.7.11.24]
- mapk13 (116317384): mitogen-activated protein kinase 13 [K04441; EC 2.7.11.24]
- mapk11 (116323199): mitogen-activated protein kinase 11 [K04441; EC 2.7.11.24]
- mapk12b (116323203): mitogen-activated protein kinase 12b [K04441; EC 2.7.11.24]
- mapk14b (116326502): mitogen-activated protein kinase 14B isoform X1 [K04441; EC 2.7.11.24]
- 116311852: RAC-beta serine/threonine-protein kinase-like isoform X1 [K04456; EC 2.7.11.1]
- akt2 (116313841): RAC-beta serine/threonine-protein kinase [K04456; EC 2.7.11.1]
- akt3b (116321465): RAC-gamma serine/threonine-protein kinase [K04456; EC 2.7.11.1]
- akt1 (116322356): RAC-alpha serine/threonine-protein kinase [K04456; EC 2.7.11.1]
- akt3a (116325758): RAC-gamma serine/threonine-protein kinase [K04456; EC 2.7.11.1]
- 116321245: inhibitor of nuclear factor kappa-B kinase subunit alpha-like [K04467; EC 2.7.11.10]
- 116322782: inhibitor of nuclear factor kappa-B kinase subunit alpha-like [K04467; EC 2.7.11.10]
- nlk1 (116318621): nemo-like kinase, type 1 [K04468; EC 2.7.11.24]
- nlk2 (116323924): serine/threonine-protein kinase NLK [K04468; EC 2.7.11.24]
- crebbpa (116310609): histone lysine acetyltransferase CREBBP isoform X4 [K04498; EC 2.3.1.48]
- crebbpb (116321453): CREB binding protein b isoform X1 [K04498; EC 2.3.1.48]
- ep300a (116327273): histone acetyltransferase p300 isoform X4 [K04498; EC 2.3.1.48]
- ep300b (116327844): histone acetyltransferase p300 isoform X2 [K04498; EC 2.3.1.48]
- smad10a (116322108): mothers against decapentaplegic homolog 4 [K04501]
- smad4a (116322541): mothers against decapentaplegic homolog 4 [K04501]
- 116327276: mothers against decapentaplegic homolog 4 [K04501]
- 116336414: mothers against decapentaplegic homolog 4 [K04501]
- 116331023: G1/S-specific cyclin-D1-like [K04503]
- ccnd1 (116332748): G1/S-specific cyclin-D1 [K04503]
- insb (116315148): preproinsulin b [K04526]
- ins (116335737): insulin [K04526]
- insra (116313412): insulin receptor a [K04527; EC 2.7.10.1]
- insrb (116324903): insulin receptor b isoform X1 [K04527; EC 2.7.10.1]
- sod2 (116310772): superoxide dismutase [Mn], mitochondrial [K04564; EC 1.15.1.1]
- grm1a (116310668): metabotropic glutamate receptor 1 [K04603]
- grm1b (116318116): metabotropic glutamate receptor 1 [K04603]
- tgfbr1b (116326795): TGF-beta receptor type-1b [K04674; EC 2.7.11.30]
- cdkn2 (116330037): cyclin-dependent kinase 4 inhibitor B [K04685]
- stat3 (116312473): signal transducer and activator of transcription 3 [K04692]
- 116318105: tumor necrosis factor ligand superfamily member 10-like isoform X1 [K04721]
- 116322151: tumor necrosis factor ligand superfamily member 10-like [K04721]
- atm (116330374): serine-protein kinase ATM isoform X2 [K04728; EC 2.7.11.1]
- il7r (116321284): interleukin-7 receptor subunit alpha [K05072]
- 116313500: insulin-like growth factor 1 receptor [K05087; EC 2.7.10.1]
- igf1rb (116325617): insulin-like growth factor 1b receptor isoform X1 [K05087; EC 2.7.10.1]
- 116311957: interleukin-6-like [K05405]
- il10 (116326454): interleukin-10 [K05443]
- 116315126: insulin-like growth factor 1 [K05459]
- igf1 (116325442): insulin-like growth factor 1 [K05459]
- ccnb1 (116324922): G2/mitotic-specific cyclin-B1 [K05868]
- pdpk1b (116319876): 3-phosphoinositide-dependent protein kinase 1 isoform X1 [K06276; EC 2.7.11.1]
- cdkn2d (116321377): cyclin-dependent kinase inhibitor 2D [K06623]
- cdkn1ba (116328734): cyclin-dependent kinase inhibitor 1B [K06624]
- cdkn1bb (116332098): cyclin-dependent kinase inhibitor 1B [K06624]
- cdkn1d (116328712): cyclin-dependent kinase inhibitor 1D isoform X1 [K06625]
- cdkn1a (116333861): cyclin-dependent kinase inhibitor 1 isoform X1 [K06625]
- plk1 (116323531): serine/threonine-protein kinase PLK1 [K06631; EC 2.7.11.21]
- mdm2 (116336464): E3 ubiquitin-protein ligase Mdm2 isoform X1 [K06643; EC 2.3.2.27]
- 116314366: insulin receptor substrate 2-like isoform X1 [K07187]
- irs2b (116316072): insulin receptor substrate 2 [K07187]
- 116327581: insulin receptor substrate 2-B-like [K07187]
- 116310387: solute carrier family 2, facilitated glucose transporter member 4 [K07191]
- prkaa2 (116331303): 5'-AMP-activated protein kinase catalytic subunit alpha-2 isoform X1 [K07198; EC 2.7.11.31]
- prkaa1 (116331724): 5'-AMP-activated protein kinase catalytic subunit alpha-1 [K07198; EC 2.7.11.31]
- prkab2 (116318770): 5'-AMP-activated protein kinase, regulatory beta subunit [K07199]
- prkab1b (116323348): 5'-AMP-activated protein kinase, regulatory beta subunit [K07199]
- prkab1a (116333399): 5'-AMP-activated protein kinase, regulatory beta subunit [K07199]
- 116316959: 5'-AMP-activated protein kinase, regulatory gamma subunit [K07200]
- prkag3a (116319202): 5'-AMP-activated protein kinase, regulatory gamma subunit [K07200]
- prkag3b (116332035): 5'-AMP-activated protein kinase, regulatory gamma subunit [K07200]
- prkag1 (116333830): 5'-AMP-activated protein kinase, regulatory gamma subunit [K07200]
- 116336522: 5'-AMP-activated protein kinase, regulatory gamma subunit [K07200]
- foxo1a (116329237): forkhead box protein O1-A [K07201]
- 116336253: forkhead box protein O1-A-like [K07201]
- ikbkb (116311015): inhibitor of nuclear factor kappa-B kinase subunit beta isoform X1 [K07209; EC 2.7.11.10]
- stk11 (116318921): serine/threonine-protein kinase STK11 [K07298; EC 2.7.11.1]
- zgc:55558 (116314581): zgc:55558 [K07827]
- kras (116335507): GTPase KRas isoform X3 [K07827]
- atg12 (116323841): ubiquitin-like protein ATG12 [K08336]
- gabarapa (116310393): GABA(A) receptor-associated protein [K08341]
- 116319113: GABA(A) receptor-associated protein [K08341]
- 116322525: GABA(A) receptor-associated protein [K08341]
- zgc:92606 (116323825): GABA(A) receptor-associated protein [K08341]
- araf (116316356): serine/threonine-protein kinase A-Raf [K08845; EC 2.7.11.1]
- plk2b (116328866): serine/threonine-protein kinase PLK2b isoform X1 [K08861; EC 2.7.11.21]
- plk3 (116332842): serine/threonine-protein kinase PLK3 [K08862; EC 2.7.11.21]
- plk4 (116334768): serine/threonine-protein kinase PLK4 isoform X2 [K08863; EC 2.7.11.21]
- 116311564: casein kinase I [K08960; EC 2.7.11.1]
- 116327340: casein kinase I [K08960; EC 2.7.11.1]
- foxg1a (116310648): forkhead box protein G [K09385]
- foxg1c (116330341): forkhead box protein G [K09385]
- 116335521: forkhead box protein G [K09385]
- foxo6b (116310441): forkhead box protein O6b [K09408]
- foxo3b (116310765): forkhead box protein O3B [K09408]
- foxo3a (116318122): forkhead box protein O3a [K09408]
- ccng2 (116311393): cyclin G2 [K10146]
- 116326281: cyclin G2 [K10146]
- ccndx (116328674): cyclin Dx [K10151]
- ccnd2b (116334728): G1/S-specific cyclin-D2b [K10151]
- ccnd2a (116336265): G1/S-specific cyclin-D2a isoform X1 [K10151]
- fbxo25 (116310727): F-box protein 25/32 [K10305]
- fbxo32 (116322617): F-box protein 25/32 [K10305]
- rag1 (116334536): V(D)J recombination-activating protein 1 [K10628; EC 2.3.2.27]
- rag2 (116334527): recombination-activating protein 2 [K10988]
- sirt1 (116318772): NAD-dependent protein deacetylase sirtuin-1 [K11411; EC 2.3.1.286]
- setd7 (116315791): histone-lysine N-methyltransferase SETD7 [K11431; EC 2.1.1.364]
- prmt1 (116332734): protein arginine N-methyltransferase 1 isoform X1 [K11434; EC 2.1.1.319]
- usp7 (116311418): ubiquitin carboxyl-terminal hydrolase 7 isoform X1 [K11838; EC 3.4.19.12]
- foxo4 (116325928): forkhead box protein O4 [K12358]
- sgk1 (116309560): serine/threonine-protein kinase Sgk1 isoform X1 [K13302; EC 2.7.11.1]
- sgk2b (116331376): serine/threonine-protein kinase Sgk2b [K13302; EC 2.7.11.1]
- si:ch211-195b13.1 (116333540): STKc_SGK domain-containing protein isoform X1 [K13302; EC 2.7.11.1]
- sgk2a (116318988): serine/threonine-protein kinase Sgk2 [K13303; EC 2.7.11.1]
- sgk3 (116319757): serine/threonine-protein kinase Sgk3 [K13304; EC 2.7.11.1]
- tgfb1a (116320331): transforming growth factor, beta 1a [K13375]
- tgfb5 (116317211): transforming growth factor beta-2 proprotein [K13376]
- tgfb2 (116327679): transforming growth factor beta-2 proprotein [K13376]
- tgfb3 (116313325): transforming growth factor beta-3 proprotein [K13377]
- 116314093: transforming growth factor beta-3 proprotein-like [K13377]
- homer2 (116311667): homer protein homolog 2 isoform X1 [K15010]
- homer3b (116313843): homer protein homolog 3b [K15010]
- 116314604: homer protein homolog 3-like isoform X1 [K15010]
- homer1 (116315601): homer protein homolog 1 isoform X1 [K15010]
- homer1b (116332479): homer protein homolog 1b isoform X1 [K15010]
- bnip4 (116322229): BCL2 interacting protein 4 [K15464]
- zgc:73226 (116331800): BCL2/adenovirus E1B 19 kDa protein-interacting protein 3 [K15464]
- bcl6aa (116312981): B-cell lymphoma 6 protein [K15618]
- bcl6ab (116320409): B-cell lymphoma 6 protein [K15618]
- si:ch211-284e13.4 (116330213): insulin receptor substrate 1 [K16172]
- si:ch73-335l21.1 (116330728): insulin receptor substrate 1 [K16172]
- rbl2 (116318646): retinoblastoma-like protein 2 isoform X1 [K16332]
- 120443342: Bcl-2-like protein 11 [K16341]
- 116313404: Krueppel-like factor 2 [K17845]
- 116320844: Krueppel-like factor 2 isoform X1 [K17845]
- 116313747: forkhead box protein O6 [K17847]
- agap2 (116309167): Arf-GAP with GTPase, ANK repeat and PH domain-containing protein 2 [K17848]
- 116326628: Arf-GAP with GTPase, ANK repeat and PH domain-containing protein 2 [K17848]
- ccnb2 (116334318): G2/mitotic-specific cyclin-B2 isoform X1 [K21770]
- ccnb3 (116322107): G2/mitotic-specific cyclin-B3 [K21771]
- smad3a (116323982): mothers against decapentaplegic homolog 3a [K23605]
- smad3b (116326157): mothers against decapentaplegic homolog 3b isoform X1 [K23605]
- 116319627: protein DEPP1 [K27679]
